Carbon fixation pathways in prokaryotes - Eubacterium maltosivorans
KEGG pathway emt00720
Organism: Eubacterium maltosivorans (Prokaryotes > Bacteria > Clostridia > Eubacterium)
Projected from a reference pathway through KEGG orthologs, so not all of it need apply to this organism.
Class: Metabolism > Energy metabolism

Carbon fixation is an important pathway for autotrophs living in various environments. Plants and cyanobacteria fix CO2 as organic compounds using solar energy mainly by the reductive pentose phosphate cycle (also called Calvin cycle, Calvin-Benson cycle, or Calvin-Benson-Bassham cycle). There are, at least, five additional carbon fixation pathways known to exist in autotrophic bacteria and archaea, which differ in reducing compounds, energy source, and oxygen sensitivity of enzymes. (i) The reductive citric acid cycle (Arnon-Buchanan cycle) is found in microaerophiles and anaerobes, such as green sulfur bacteria. In one complete turn of this cycle, four molecules of CO2 are fixed by the enzymes that are sensitive to oxygen, resulting in the production of one molecule of oxaloacetate, which is itself an intermediate of the cycle. (ii) The reductive acetyl-CoA pathway (Wood-Ljungdahl pathway) is found in strictly anaerobic bacteria and archaea (Proteobacteria, Planctomycetes, Spirochaetes, and Euryarchaeota), some of which are methane-forming. A bifunctional enzyme, carbon monoxide dehydrogenase/acetyl-CoA synthase, catalyzes the reactions from CO2 to CO and from CO2 to a methyl group, and then to generate acetyl-CoA. (iii) The 3-hydroxypropionate bicycle is found in some green non-sulphur bacteria of the family Chloroflexaceae. In one complete turn of this bicycle, three molecules of bicarbonate are converted into one molecule of pyruvate. In addition, this bicycle provides the secondary benefit of useful intermediates for biosynthesis: acetyl-CoA, glyoxylate, and succinyl-CoA. (iv) The hydroxypropionate-hydroxybutyrate cycle is found in aerobic Crenarchaeota, Acidianus, Metallosphaera, and Sulfolobales. Some of the intermediates and the carboxylation reactions are the same as in the 3-hydroxypropionate bicycle. One complete turn of this cycle generates two molecules of acetyl-CoA, one of which is reutilized in the the cycle and the other is removed for cell material biosynthesis. (v) The dicarboxylate-hydroxybutyrate cycle was named after its intermediates: succinate (a kind of dicarboxylate) and hydroxybutyrate. This cycle has been found only in Ignicoccus hospitals, a strictly anaerobic hyperthermophilic archaea. Recent genome study suggests that this cycle may exist in Desulfurococcales (to which Ignicoccus belongs) and Thermoproteales (a taxon close to the origin of archaea). The first half of the cycle, from acetyl-CoA to succinate-CoA, corresponds to the reductive citric acid cycle and the latter half of the cycle, from succinate-CoA to two molecules of acetyl-CoA, corresponds to the hydroxypropionate-hydroxybutyrate cycle.

[Phosphate acetyltransferase-acetate kinase pathway, acetyl-CoA => acetate (module M00579, complete in this genome)]
1. Acetyl-CoA <=> Acetyl phosphate. Acetyl-CoA + Orthophosphate <=> CoA + Acetyl phosphate (R00230, EC 2.3.1.8). Catalysed by putative phosphotransacetylase: CPZ25_010690, CPZ25_020025.
2. Acetyl phosphate <=> Acetate. ATP + Acetate <=> ADP + Acetyl phosphate (R00315, EC 2.7.2.1). Catalysed by acetate kinase: CPZ25_020170.

[Reductive acetyl-CoA pathway (Wood-Ljungdahl pathway) (module M00377, partly present)]
1. CO2 => CO. CO + H2O + 2 Oxidized ferredoxin <=> CO2 + 2 Reduced ferredoxin + 2 H+ (R07157, EC 1.2.7.4). Catalysed by anaerobic carbon-monoxide dehydrogenase iron sulfur subunit: CPZ25_011215, CPZ25_018335; anaerobic carbon-monoxide dehydrogenase catalytic subunit: cooS (CPZ25_018705).
2. From the substrate of step 1: CO2 => Formate. Reaction R00134 or R12754. No gene is listed for this step.
3. Formate + Tetrahydrofolate => 10-Formyltetrahydrofolate. Tetrahydrofolate + Formate + ATP <=> ADP + Orthophosphate + 10-Formyltetrahydrofolate (R00943, EC 6.3.4.3). Catalysed by formate--tetrahydrofolate ligase: CPZ25_011945.
4. 10-Formyltetrahydrofolate => 5,10-Methenyltetrahydrofolate. 5,10-Methenyltetrahydrofolate + H2O <=> 10-Formyltetrahydrofolate + H+ (R01655, EC 3.5.4.9). Catalysed by methylenetetrahydrofolate dehydrogenase (NADP+) / methenyltetrahydrofolate cyclohydrolase: CPZ25_011935; methenyltetrahydrofolate cyclohydrolase: CPZ25_011940.
5. 5,10-Methenyltetrahydrofolate => 5,10-Methylenetetrahydrofolate. 5,10-Methylenetetrahydrofolate + NADP+ <=> 5,10-Methenyltetrahydrofolate + NADPH (R01220, EC 1.5.1.5). Catalysed by methylenetetrahydrofolate dehydrogenase (NADP+) / methenyltetrahydrofolate cyclohydrolase: CPZ25_011935.
6. 5,10-Methylenetetrahydrofolate => 5-Methyltetrahydrofolate. 5-Methyltetrahydrofolate + NAD+ <=> 5,10-Methylenetetrahydrofolate + NADH + H+ (R07168, EC 1.5.1.54). Catalysed by methylenetetrahydrofolate reductase (NADH): CPZ25_004245, CPZ25_011925.
7. CO + 5-Methyltetrahydrofolate => Tetrahydrofolate + Acetyl-CoA. 5-Methyltetrahydrofolate + Co(I) corrinoid protein + H+ <=> Methyl-Co(III) corrinoid protein + Tetrahydrofolate (R02289, EC 2.1.1.258, 2.1.1.389). Catalysed by 5-methyltetrahydrofolate corrinoid/iron sulfur protein methyltransferase: CPZ25_002655, CPZ25_011395, CPZ25_015290, CPZ25_018700; [methyl-Co(III) quaternary-amine-specific corrinoid protein]---tetrahydrofolate methyltransferase: CPZ25_011950. Then: Acetyl-CoA + Co(I) corrinoid protein + H+ <=> CO + Methyl-Co(III) corrinoid protein + CoA (R08433, EC 2.3.1.169). Catalysed by acetyl-CoA synthase: cdhC (CPZ25_018715). Alternatively: Tetrahydrofolate + Acetyl-CoA <=> 5-Methyltetrahydrofolate + CoA + CO (R10243, EC 2.1.1.258, 2.3.1.169). Catalysed by acetyl-CoA decarbonylase/synthase, CODH/ACS complex subunit delta: CPZ25_018690; acetyl-CoA decarbonylase/synthase, CODH/ACS complex subunit gamma: CPZ25_018695; acetyl-CoA synthase: cdhC; 5-methyltetrahydrofolate corrinoid/iron sulfur protein methyltransferase: CPZ25_002655, CPZ25_011395, CPZ25_015290, CPZ25_018700.

[Further reactions]
* Acetyl-CoA => Malonyl-CoA. ATP + Acetyl-CoA + HCO3- <=> ADP + Orthophosphate + Malonyl-CoA (R00742, EC 6.4.1.2). Catalysed by acetyl-CoA carboxylase, biotin carboxylase subunit: accC (CPZ25_001320); acetyl-CoA carboxylase carboxyl transferase subunit alpha: CPZ25_001330; acetyl-CoA carboxylase carboxyl transferase subunit beta: CPZ25_001325; acetyl-CoA carboxylase biotin carboxyl carrier protein: accB (CPZ25_001315).
* Fumarate <=> (S)-Malate. (S)-Malate <=> Fumarate + H2O (R01082, EC 4.2.1.2). Catalysed by fumarate hydratase subunit alpha: CPZ25_001690; fumarate hydratase subunit beta: CPZ25_001695.
* 4-Hydroxybutyryl-CoA => Crotonoyl-CoA. 4-Hydroxybutyryl-CoA <=> Crotonoyl-CoA + H2O (R10782, EC 4.2.1.120). Catalysed by 4-hydroxybutyryl-CoA dehydratase / vinylacetyl-CoA-Delta-isomerase: CPZ25_012290.
* Acetoacetyl-CoA => Acetyl-CoA. 2 Acetyl-CoA <=> CoA + Acetoacetyl-CoA (R00238, EC 2.3.1.9). Catalysed by acetyl-CoA C-acetyltransferase: CPZ25_015195.
* Acetyl-CoA => Pyruvate. 2 Reduced ferredoxin + Acetyl-CoA + CO2 + 2 H+ <=> 2 Oxidized ferredoxin + Pyruvate + CoA (R01196, EC 1.2.7.1, 1.2.7.11). Catalysed by pyruvate ferredoxin oxidoreductase alpha subunit: porA (CPZ25_012300), porA (CPZ25_013685); pyruvate ferredoxin oxidoreductase beta subunit: CPZ25_012295, CPZ25_013690; pyruvate ferredoxin oxidoreductase delta subunit: CPZ25_013680; pyruvate ferredoxin oxidoreductase gamma subunit: CPZ25_013675; 2-oxoglutarate/2-oxoacid ferredoxin oxidoreductase subunit alpha: CPZ25_016880, CPZ25_019420; 2-oxoglutarate/2-oxoacid ferredoxin oxidoreductase subunit beta: CPZ25_016875, CPZ25_019425; pyruvate-ferredoxin/flavodoxin oxidoreductase: nifJ (CPZ25_000995).
* Acetyl-CoA => Pyruvate. Pyruvate + CoA + Oxidized flavodoxin <=> Acetyl-CoA + CO2 + Reduced flavodoxin (R10866, EC 1.2.8.1). Catalysed by pyruvate-ferredoxin/flavodoxin oxidoreductase: nifJ.
* Pyruvate => Phosphoenolpyruvate. ATP + Pyruvate + Orthophosphate <=> AMP + Phosphoenolpyruvate + Diphosphate (R00206, EC 2.7.9.1). Catalysed by pyruvate, orthophosphate dikinase: CPZ25_001755.
* Pyruvate => Oxaloacetate. ATP + Pyruvate + HCO3- <=> ADP + Orthophosphate + Oxaloacetate (R00344, EC 6.4.1.1). Catalysed by pyruvate carboxylase: CPZ25_016565.
* Succinyl-CoA => 2-Oxoglutarate. 2 Reduced ferredoxin + Succinyl-CoA + CO2 + 2 H+ <=> 2 Oxidized ferredoxin + 2-Oxoglutarate + CoA (R01197, EC 1.2.7.11, 1.2.7.3). Catalysed by 2-oxoglutarate/2-oxoacid ferredoxin oxidoreductase subunit alpha: CPZ25_016880, CPZ25_019420; 2-oxoglutarate/2-oxoacid ferredoxin oxidoreductase subunit beta: CPZ25_016875, CPZ25_019425; 2-oxoglutarate ferredoxin oxidoreductase subunit delta: CPZ25_019415; 2-oxoglutarate ferredoxin oxidoreductase subunit gamma: CPZ25_019430.

[Compounds on the reference map, across all species]
CO2; Pyruvate; Acetyl-CoA; 2-Oxoglutarate; Acetate; Oxaloacetate; Succinate; Glyoxylate; Formate; Phosphoenolpyruvate; Malonyl-CoA; Succinyl-CoA; Propanoyl-CoA; Tetrahydrofolate; Fumarate; 5,10-Methylenetetrahydrofolate; (S)-Malate; Citrate; 3-Oxopropanoate; Acetyl phosphate; Succinate semialdehyde; 10-Formyltetrahydrofolate; CO; HCO3-; Isocitrate; Acetoacetyl-CoA; cis-Aconitate; 5-Methyltetrahydrofolate; 5,10-Methenyltetrahydrofolate; (3S)-Citryl-CoA; (S)-Methylmalonyl-CoA; Crotonoyl-CoA; Propenoyl-CoA; 4-Hydroxybutanoic acid; (3S)-Citramalyl-CoA; 3-Hydroxypropanoate; (S)-3-Hydroxybutanoyl-CoA; (R)-Methylmalonyl-CoA; L-Malyl-CoA; 3-Hydroxypropionyl-CoA; L-erythro-3-Methylmalyl-CoA; 2-Methylfumaryl-CoA; 4-Hydroxybutyryl-CoA; 3-Methylfumaryl-CoA

[Modules complete in this genome]
* Phosphate acetyltransferase-acetate kinase pathway, acetyl-CoA => acetate (M00579)

[Related pathways]
* Carbon fixation by Calvin cycle
